# Biosynthesis of various antibiotics - Bradyrhizobium xenonodulans
KEGG pathway bxn00998
Organism: Bradyrhizobium xenonodulans (Prokaryotes > Bacteria > Alphaproteobacteria > Bradyrhizobium)
Derived from the reference map by orthology, which does not show that the pathway is active here.
Only part of this genome's gene assignments is listed here.
Class: Metabolism > Biosynthesis of other secondary metabolites

## Reactions
- Phosphoenolpyruvate <=> 3-Phosphonopyruvate (R00661, EC 5.4.2.9). Catalysed by phosphoenolpyruvate phosphomutase: aepX (I3J27_33275).
